A KEGG organism pathway
Organism: Qipengyuania algicola (Prokaryotes > Bacteria > Alphaproteobacteria > Qipengyuania)
Projected from a reference pathway through KEGG orthologs, so not all of it need apply to this organism.
Only part of this genome's gene assignments is listed here.

Reactions
- Ammonia => L-Glutamine. ATP + L-Glutamate + Ammonia <=> ADP + Orthophosphate + L-Glutamine (R00253, EC 6.3.1.2). Catalysed by glutamine synthetase: glnA (ACFCW2_02000).

This pathway is Nitrogen metabolism - Qipengyuania algicola.
KEGG pathway qid00910
Class: Metabolism > Energy metabolism
